KBase model GCF_000403645.1, a genome-scale metabolic model of Salinarchaeum sp. Harcht-Bsk1: subsystems with one or two reactions
The model file names no subsystems; reactions are grouped by the subsystem or pathway that their identifiers have in BiGG, VMH, KEGG or MetaCyc, so a group may be only a fragment of its pathway.

Benzoate degradation
- NADP + (S)-3-Hydroxybutyryl-CoA <=> NADPH + H+ + Acetoacetyl-CoA in the cytosol. (S)-3-Hydroxybutanoyl-CoA:NADP+ oxidoreductase (EC 1.1.1.157), encoded by L593_RS13030 and L593_RS12270 and L593_RS06450.
- H2O + 3-oxoadipate-enol-lactone => H+ + 3-Oxoadipate in the cytosol. 4-Carboxymethylbut-3-en-4-olide enol-lactonohydrolase (EC 3.1.1.24), encoded by L593_RS06665.

Cysteine Metabolism
- H2O + ATP + GTP + Sulfate <=> Phosphate + PPi + GDP + H+ + APS in the cytosol. Sulfate adenyltransferase, encoded by L593_RS09600.
- H2S2O3 + O-Acetyl-L-serine + trdrd => Acetate + H+ + Sulfite + L-Cysteine + trdox in the cytosol. O3-acetyl-L-serine:thiosulfate 2-amino-2-carboxyethyltransferase (reducing, L-cysteine-forming) (EC 2.5.1.47, 2.5.1.49), encoded by L593_RS09125.

glycerol-3-phosphate to cytochrome bo oxidase electron transfer
- Glycerol-3-phosphate + Ubiquinone-8 => Glycerone-phosphate + Ubiquinol-8 in the cytosol. sn-glycerol 3-phosphate:ubiquinone-8 oxidoreductase (EC 1.1.5.3, 1.1.99.5), encoded by glpA and glpB.
- Glycerol-3-phosphate + 2-Demethylmenaquinone 8 => Glycerone-phosphate + 2-Demethylmenaquinol 8 in the cytosol. anaerobic glycerol-3-phosphate dehydrogenase (EC 1.1.5.3, 1.1.99.5), encoded by glpA and glpB.

(aminomethyl)phosphonate degradation
- H2O + PPi => 2 Phosphate + H+ in the cytosol. diphosphate phosphohydrolase (EC 3.6.1.1), encoded by L593_RS09245.

Methionine Metabolism
- L-Serine + Homocysteine <=> H2O + Cystathionine in the cytosol. L-Serine hydro-lyase (adding homocysteine) (EC 4.2.1.22), encoded by L593_RS14770.

Transport, Vacuolar
- H2O [cytosol] => H2O [extracellular space]. H2Ot5, no gene assigned.

Purine and Pyrimidine Biosynthesis
- S-Dihydroorotate + Menaquinone 8 => Orotate + Menaquinol 8 in the cytosol. dihydroorotic acid (menaquinone-8) (EC 1.3.3.1), encoded by L593_RS05505.

Cyanoamino acid metabolism
- L-Glutamate + L-3-Cyanoalanine <=> H2O + gamma-Glutamyl-beta-cyanoalanine in the cytosol. (5-Glutamyl)-peptide:amino-acid 5-glutamyltransferase (EC 2.3.2.2), encoded by ggt.

Peptidoglycan Metabolism
- ATP + NH3 + Undecaprenyl-diphospho-N-acetylmuramoyl-(N-acetylglucosamine)-L-alanyl-D-glutamyl-L-lysyl-D-alanyl-D-alanine => ADP + Phosphate + H+ + Undecaprenyl-diphospho-N-acetylmuramoyl-(N-acetylglucosamine)-L-alanyl-D-glutaminyl-L-lysyl-D-alanyl-D-alanine in the cytosol. Undecaprenyl-diphospho-N-acetylmuramoyl-(N-acetylglucosamine)- (EC 6.3.1.2), encoded by glnA and glnA.

Lipoic acid metabolism
- ATP + Lipoate <=> PPi + Lipoyl-AMP in the cytosol. ATP:lipoate adenylyltransferase (EC 2.7.7.63), encoded by L593_RS02710 and L593_RS01625.

superoxide radicals degradation
- 2 H+ + 2 O2- => O2 + H2O2 in the cytosol. Superoxide:superoxide oxidoreductase (EC 1.15.1.1), encoded by sod and sod.

superpathway of chorismate metabolism
- H2O + GTP => Formate + H+ + 7,8-Dihydroneopterin 3'-triphosphate in the cytosol. GTP 7,8-8,9-dihydrolase (EC 3.5.4.16), encoded by (L593_RS12205 and folE) or mptA.
- 1-4-Dihydroxy-2-naphthoate + Farnesylfarnesylgeraniol => CO2 + PPi + 2-Demethylmenaquinol 8 in the cytosol. 1,4-dihydroxy-2-naphthoate octaprenyltransferase (EC 2.5.1.74), no gene assigned.

choline-O-sulfate degradation
- H2O + Choline sulfate => Sulfate + H+ + Choline in the cytosol. Choline sulfate sulfohydrolase (EC 3.1.6.6), encoded by L593_RS12730 and L593_RS04100 and L593_RS04845 and L593_RS07030 and L593_RS00570.

Lysine degradation
- 2-Oxo-6-aminocaproate => H2O + H+ + delta1-Piperideine-2-carboxylate in the cytosol. 6-Amino-2-oxohexanoate cyclation, no gene assigned.
- NADH + H+ + Crotonyl-CoA => NAD + Butyryl-CoA in the cytosol. Butanoyl-CoA:(acceptor) 2,3-oxidoreductase (EC 1.3.1.44, 1.3.8.1), encoded by (L593_RS01530 and L593_RS14965 and L593_RS15110 and L593_RS01085) or L593_RS10225.

Alternate Carbon Metabolism
- Acetyl-CoA + Maltose => CoA + Acetyl-maltose in the cytosol. Acetyl-CoA:maltose O-acetyltransferase (EC 2.3.1.79), encoded by L593_RS07705 and L593_RS14350.

Galactose metabolism
- UDP-glucose <=> UDP-galactose in the cytosol. UDPglucose 4-epimerase (EC 5.1.3.2), encoded by L593_RS04815 and L593_RS09100 and L593_RS02465 and azf and L593_RS00890 and L593_RS14170 and L593_RS11355 and L593_RS04880 and L593_RS09165 and L593_RS04930 and L593_RS04885 and L593_RS09295.

Citric Acid Cycle
- Fumarate + Menaquinol 8 <=> Succinate + Menaquinone 8 in the cytosol. fumarate reductase (EC 1.3.99.1), encoded by L593_RS04755 or L593_RS04765 or (L593_RS04760 and L593_RS04755).
- Fumarate + 2-Demethylmenaquinol 8 <=> Succinate + 2-Demethylmenaquinone 8 in the cytosol. fumarate reductase (EC 1.3.99.1), encoded by L593_RS04755 or L593_RS04765 or (L593_RS04760 and L593_RS04755).

Oxidoreduction of electron transfer metabolites
- NADH [cytosol] + 4.5 H+ [cytosol] + Ubiquinone-8 [cytosol] <=> NAD [cytosol] + 3.5 H+ [extracellular space] + Ubiquinol-8 [cytosol]. NADH dehydrogenase (ubiquinone-8 & 3.5 protons) (EC 1.6.5.3), encoded by (L593_RS10570 and L593_RS04465) or (L593_RS03830 and nuoK and L593_RS00685 and L593_RS03785 and L593_RS03820 and L593_RS03810 and L593_RS03815 and L593_RS00680 and L593_RS02885 and L593_RS03835 and L593_RS03790 and nuoL and L593_RS03825).

rubber biosynthesis
- Isopentenyldiphosphate + Farnesyldiphosphate => PPi + H+ + trans,trans,cis-Geranylgeranyl diphosphate in the cytosol. Farnesyl diphosphate:Isopentenyl diphosphate farnesyl cistransferase (EC 2.5.1.-), encoded by L593_RS09950.

Tryptophan metabolism
- H2O + L-Tryptophan => NH3 + Pyruvate + indol in the cytosol. L-tryptophan indole-lyase (deaminating; pyruvate-forming) (EC 4.1.99.1), encoded by L593_RS14245.

Lipids
- NADH + H+ + (2E)-Hexadecenoyl-CoA => NAD + Palmitoyl-CoA in the cytosol. acyl-CoA dehydrogenase (hexadecanoyl-CoA), encoded by L593_RS14965 and L593_RS15110 and L593_RS01530 and L593_RS01085.

glycerol degradation V
- Phosphoenolpyruvate + Glycerone <=> Pyruvate + Glycerone-phosphate in the cytosol. Phosphoenolpyruvate:glycerone phosphotransferase (EC 2.7.1.121), encoded by dhaM or dhaM or dhaK.

Glutathione metabolism
- H2O + GSH <=> L-Glutamate + Cys-Gly in the cytosol. glutathione gamma-glutamylaminopeptidase (EC 2.3.2.2, 3.4.19.13), encoded by ggt.
- H2O + Cys-Gly <=> Glycine + L-Cysteine in the cytosol. L-cysteinylglycine dipeptidase (EC 3.4.11.1, 3.4.11.2, 3.4.11.23), encoded by map or L593_RS02470.

Phenylalanine metabolism
- NAD + 4 H+ + (3S)-3-Hydroxyadipyl-CoA <=> NADH + 3-Oxoadipyl-CoA in the cytosol. (S)-3-hydroxyacyl-CoA:NAD+ oxidoreductase (EC 1.1.1.157, 1.1.1.35), encoded by L593_RS13030 and L593_RS12270 and L593_RS01035 and L593_RS14960.
- 2-Oxoglutarate + L-Phenylalanine <=> L-Glutamate + Phenylpyruvate in the cytosol. L-Phenylalanine:2-oxoglutarate aminotransferase (EC 2.6.1.1, 2.6.1.5, 2.6.1.57), encoded by hisC.

heterolactic fermentation
- NAD + 6-Phospho-D-gluconate <=> NADH + CO2 + D-Ribulose5-phosphate in the cytosol. rxn11040 (EC 1.1.1.343, 1.1.1.44), encoded by gnd.

adenosylcobalamin biosynthesis II (aerobic)
- S-Adenosyl-L-methionine + UroporphyrinogenIII <=> S-Adenosyl-homocysteine + H+ + Precorrin 1 in the cytosol. S-adenosyl-L-methionine:uroporphyrinogen-III C-methyltransferase (EC 2.1.1.107), encoded by cobA.
- S-Adenosyl-L-methionine + Precorrin 1 <=> S-Adenosyl-homocysteine + Precorrin 2 in the cytosol. S-adenosyl-L-methionine:precorrin-1 C-methyltransferase (EC 2.1.1.107), encoded by cobA.

Fructose and mannose metabolism
- NAD + Sorbitol <=> NADH + H+ + D-Fructose in the cytosol. D-Glucitol:NAD+ 2-oxidoreductase (EC 1.1.1.124, 1.1.1.138, 1.1.1.14), encoded by L593_RS14315.
- D-mannose-6-phosphate <=> D-Mannose1-phosphate in the cytosol. D-Mannose 6-phosphate 1,6-phosphomutase (EC 5.4.2.8), encoded by glmM and glmM and glmM and L593_RS13380.

Butanoate metabolism
- ATP + CoA + Acetoacetate => PPi + AMP + H+ + Acetoacetyl-CoA in the cytosol. Acetoacetate:CoA ligase (AMP-forming) (EC 6.2.1.16), encoded by L593_RS06670 and L593_RS10645 and L593_RS14525.

superpathway of methylglyoxal degradation
- D-Lactate + Ubiquinone-8 => Pyruvate + Ubiquinol-8 in the cytosol. D-lactate dehydrogenase (EC 1.1.-.-, 1.1.2.4, 1.1.5.-), encoded by L593_RS12895.

aerobic respiration I (cytochrome c)
- NADH + H+ + Ubiquinone-8 => NAD + Ubiquinol-8 in the cytosol. dihydronicotinamide adenine dinucleotide-coenzyme Q reductase (EC 1.6.5.2, 1.6.5.3, 1.6.5.9), encoded by L593_RS13855 and L593_RS00050.
- Succinate + Ubiquinone-8 <=> Fumarate + Ubiquinol-8 in the cytosol. fumarate reductase complex (i.e. FRD, involved in anaerobic respiration, repressed in aerobic respiration) (EC 1.3.5.1, 1.3.99.1), encoded by L593_RS04755 or L593_RS04765 or (L593_RS04760 and L593_RS04755).

acetoin degradation
- NAD + CoA + ACTN <=> NADH + Acetyl-CoA + H+ + Acetaldehyde in the cytosol. acetyl-CoA:acetoin O-acetyltransferase (EC 2.3.1.190), encoded by pdhA and L593_RS09410.

Transport, extracellular
- Phosphate [extracellular space] + 3 Na+ [extracellular space] <=> Phosphate [cytosol] + 3 Na+ [cytosol]. phosphate transport in/out via three Na+ symporter (EC 2.A.58.-.-), encoded by L593_RS03000 and L593_RS05570.
- Ca2+ [extracellular space] + H+ [cytosol] => Ca2+ [cytosol] + H+ [extracellular space]. calcium transport in/out via proton antiporter (EC 2.A.19.-.-), no gene assigned.

pyruvate fermentation to hexanol (engineered)
- NADH + H+ + (2E)-Hexenoyl-CoA => NAD + Hexanoyl-CoA in the cytosol. trans-2-hexenoyl-CoA  reductase (NAD+) (EC 1.3.1.44), encoded by L593_RS14965 and L593_RS15110 and L593_RS01530 and L593_RS01085.

Inositol phosphate metabolism
- 2-Inosose => H2O + DKDI in the cytosol. 2,4,6/3,5-Pentahydroxycyclohexanone hydro-lyase (EC 4.2.1.44), encoded by L593_RS11000.

long-chain fatty acid activation
- ATP + CoA + ocdca => PPi + AMP + H+ + strcoa in the cytosol. acyl-coenzyme A ligase (EC 6.2.1.3), encoded by L593_RS06670 and L593_RS10645 and L593_RS14525.
- ATP + CoA + Myristic acid => PPi + AMP + H+ + Myristoyl-CoA in the cytosol. acyl-coenzyme A ligase (EC 6.2.1.3), encoded by L593_RS06670 and L593_RS10645 and L593_RS14525.

Biotin metabolism
- ATP + CO2 + 7-8-Diaminononanoate => ADP + Phosphate + 3 H+ + Dethiobiotin in the cytosol. 7,8-Diaminononanoate:carbon-dioxide cyclo-ligase (EC 6.3.3.3), encoded by bioD.
- L-Alanine + H+ + Pimeloyl-CoA => CoA + CO2 + 8-Amino-7-oxononanoate in the cytosol. 6-Carboxyhexanoyl-CoA:L-alanine C-carboxyhexanoyltransferase (decarboxylating) (EC 2.3.1.47), encoded by L593_RS14830.

Valine, leucine, and isoleucine metabolism
- NAD + 3-Hydroxyisobutyrate <=> NADH + H+ + 3-Oxo-2-methylpropanoate in the cytosol. 3-Hydroxy-2-methylpropanoate:NAD+ oxidoreductase (EC 1.1.1.31), encoded by L593_RS13030 and L593_RS12270 and L593_RS01035 and L593_RS14960.
- NAD + 2-Isopropylmalate => NADH + CO2 + 4MOP in the cytosol. 3-isopropylmalate dehydrogenase, no gene assigned.

Central Metabolism
- CO2 + H+ + Succinyl-CoA + Reducedferredoxin <=> CoA + 2-Oxoglutarate + Oxidizedferredoxin in the cytosol. 2-oxoglutarate synthase (rev) (EC 1.2.7.3), encoded by (L593_RS13260 and L593_RS02635) or (L593_RS02630 and L593_RS13255).

Carbon fixation pathways in prokaryotes
- Fumarate + FADH2 => FAD + Succinate + H+ in the cytosol. Succinate:(acceptor) oxidoreductase (EC 1.3.99.1), encoded by L593_RS04765 or (L593_RS04760 and L593_RS04755).

Pentose and glucuronate interconversions
- NADP + L-Lyxitol <=> NADPH + H+ + L-Arabinose in the cytosol. L-Arabitol:NADP+ 1-oxidoreductase (EC 1.1.1.21), encoded by L593_RS00815.
- D-Mannonate => H2O + 2-keto-3-deoxygluconate in the cytosol. D-mannonate hydro-lyase (EC 4.2.1.8), encoded by L593_RS04700.

Channel-type facilitator
- H+ [extracellular space] + K+ [cytosol] <=> H+ [cytosol] + K+ [extracellular space]. potassium transport out via proton antiport (EC 2.A.37.-.-), encoded by (L593_RS12720 and L593_RS12710 and L593_RS05355) or (L593_RS01265 and L593_RS12965 and trkA and L593_RS12025 and L593_RS12715 and L593_RS05360 and L593_RS04975).

Nucleotide Metabolism
- AMP + Triphosphate <=> ADP + PPi in the cytosol. adenylate kinase (Inorganic triphosphate), encoded by L593_RS02305.

superpathway of histidine, purine, and pyrimidine biosynthesis
- S-Dihydroorotate + Ubiquinone-8 => Orotate + Ubiquinol-8 in the cytosol. (S)-dihydroorotate:quinone oxidoreductase (EC 1.3.3.1, 1.3.5.2), encoded by L593_RS05505.

Fatty acid activation
- ATP + CoA + octadecenoate => PPi + AMP + Octadecenoyl-CoA in the cytosol. fatty-acid--CoA ligase (octadecenoate), encoded by L593_RS06670 and L593_RS10645 and L593_RS14525.

Lipid A-core biosynthesis (E. coli K-12)
- 3 H+ + kdo2-lipid a + ADP-L-glycero-D-manno-heptose => ADP + heptosyl-kdo2-lipidA in the cytosol. heptosyltransferase I (LPS core synthesis) (EC 2.4.-.-), no gene assigned.
- ADP-L-glycero-D-manno-heptose + heptosyl-kdo2-lipidA => ADP + heptosyl-heptosyl-kdo2-lipidA in the cytosol. heptosyltransferase II (LPS core synthesis) (EC 2.-.-.-), no gene assigned.

Toluene degradation
- H2O + NADP + p-Hydroxybenzaldehyde => NADPH + 2 H+ + 4-Hydroxybenzoate in the cytosol. 4-Hydroxybenzaldehyde:NADP+ oxidoreductase (EC 1.2.1.7), no gene assigned.

Fatty acid synthesis
- 8 H2O + 16 NADP + 7 CO2 + 7 ACP + Octadecanoyl-ACP => 16 NADPH + 15 H+ + Acetoacetyl-ACP + 7 Malonyl-acyl-carrierprotein- in the cytosol. Fatty acid biosynthesis (n-C18:0), no gene assigned.
- 15 NADPH + Acetyl-CoA + 22 H+ + 8 Malonyl-CoA => 7 H2O + 15 NADP + 9 CoA + 8 CO2 + octadecenoate in the cytosol. b-ketoacyl synthetase (n-C18:1), no gene assigned.

superpathway of (Kdo)2-lipid A biosynthesis
- D-Ribulose5-phosphate => D-Arabinose5-phosphate in the cytosol. D-arabinose-5-phosphate aldose-ketose-isomerase (EC 5.3.1.13), no gene assigned.

pentose phosphate pathway (oxidative branch) I
- NADP + D-glucose-6-phosphate => NADPH + H+ + 6-phospho-D-glucono-1-5-lactone in the cytosol. D-glucose-6-phosphate:NADP+ 1-oxidoreductase (EC 1.1.1.363, 1.1.1.49), no gene assigned.

Threonine and Lysine Metabolism
- NADPH + NH3 + 2 H+ + tetrahydrodipicolinate => NADP + meso-2,6-Diaminopimelate in the cytosol. diaminopimelate dehydrogenase, no gene assigned.

superpathway of purine nucleotides de novo biosynthesis II
- ATP + Formate + GAR => ADP + Phosphate + H+ + N-Formyl-GAR in the cytosol. glycinamide ribonucleotide transformylase (EC 2.1.2.-), no gene assigned.

Teichoic acid biosynthesis
- Isopentenyldiphosphate + all-trans-Hexaprenyl diphosphate => PPi + H+ + all-trans-Heptaprenyl diphosphate in the cytosol. trans-hexaprenyltranstransferase (EC 2.5.1.-, 2.5.1.30), no gene assigned.

D-Alanine metabolism
- ATP + 2 D-Alanine => ADP + Phosphate + H+ + Ala-Ala in the cytosol. D-AlanineD-Alanine ligase (ADP-forming) (EC 6.3.2.4), no gene assigned.

Alanine and Aspartate Metabolism
- NH3 + Pyruvate + FADH2 => H2O + FAD + H+ + D-Alanine in the cytosol. D-Amino acid dehydrogenase (EC 1.4.99.1), no gene assigned.

Carbon fixation in photosynthetic organisms
- Phosphate + D-fructose-6-phosphate => H2O + Acetylphosphate + D-Erythrose4-phosphate in the cytosol. D-fructose-6-phosphate D-erythrose-4-phosphate-lyase (adding phosphate; acetyl-phosphate-forming) (EC 4.1.2.22), no gene assigned.

Fatty Acid Metabolism
- 2 NADPH + 3 H+ + Malonyl-CoA + Palmitate => H2O + 2 NADP + CoA + CO2 + ocdca in the cytosol. fatty acid synthase (n-C18:0), no gene assigned.

L-lysine biosynthesis I
- Pyruvate + L-Aspartate4-semialdehyde => 2 H2O + H+ + Dihydrodipicolinate in the cytosol. L-Aspartate-4-semialdehyde hydro-lyase (adding pyruvate and cyclizing) (EC 4.2.1.52), no gene assigned.